2-deoxy-D-ribose 1-phosphate degradation in Dasyornis broadbenti

Class: Carbohydrate degradation. Proteins placed by automatic annotation (unreviewed entries).

Sub-pathway: D-glyceraldehyde 3-phosphate and acetaldehyde from 2-deoxy-alpha-D-ribose 1-phosphate
Step 2 of 2: deoxyribose-phosphate aldolase (EC 4.1.2.4). Genes: Dera (DASBRO_R05076, A0A7K6I003)
  2-deoxy-D-ribose 5-phosphate = D-glyceraldehyde 3-phosphate + acetaldehyde [RHEA:12821]
